Gut microbiome atlas model msp_0371: Riboflavin metabolism
Organism: unclassified Roseburia (metagenomic species pangenome msp_0371)
5 reactions.
The model file names no subsystems; reactions are grouped by the subsystem or pathway that their identifiers have in BiGG, VMH, KEGG or MetaCyc, so a group may be only a fragment of its pathway.

reaction | equation | compartment | EC | gene rule | PMID
rxn05039: pyrimidine phosphatase | H2O + 5-Amino-6--5-phosphoribitylaminouracil => Phosphate + H+ + 4--1-D-Ribitylamino-5-aminouracil | cytosol | 3.1.3.- | - | -
rxn00121: FAD nucleotidohydrolase | AMP + FMN => H2O + FAD | cytosol | 3.6.1.9, 3.6.1.18 | - | -
rxn00122: ATP:FMN adenylyltransferase | ATP + FMN => PPi + FAD | cytosol | 2.7.7.2 | - | -
rxn00391: Riboflavin-5-phosphate phosphohydrolase (acid optimum) | H2O + FMN => Phosphate + H+ + Riboflavin | cytosol | 3.1.3.2 | - | -
rxn00392: ATP:riboflavin 5'-phosphotransferase | ATP + Riboflavin => ADP + FMN | cytosol | 2.7.1.26 | - | -